Pathway: Porphyrin metabolism - Muscardinus avellanarius (hazel dormouse)
KEGG pathway mave00860
Organism: Muscardinus avellanarius (hazel dormouse)
Derived from the reference map by orthology, which does not show that the pathway is active here.
Only part of this genome's gene assignments is listed here.
Class: Metabolism > Metabolism of cofactors and vitamins

## Reactions
- L-Glutamate => L-Glutamyl-tRNA(Glu). tRNA(Glu) + L-Glutamate + ATP <=> L-Glutamyl-tRNA(Glu) + Diphosphate + AMP (R05578, EC 6.1.1.17). Catalysed by glutamyl-tRNA synthetase: EARS2 (308267513); bifunctional glutamyl/prolyl-tRNA synthetase: EPRS1 (308265490).
- Porphobilinogen => Hydroxymethylbilane. 4 Porphobilinogen + H2O <=> Hydroxymethylbilane + 4 Ammonia (R00084, EC 2.5.1.61). Catalysed by hydroxymethylbilane synthase: HMBS (308260919).
- Hydroxymethylbilane => Uroporphyrinogen III. Hydroxymethylbilane <=> Uroporphyrinogen III + H2O (R03165, EC 4.2.1.75). Catalysed by uroporphyrinogen-III synthase: UROS (308262695).
- Uroporphyrinogen III => Coproporphyrinogen III. Uroporphyrinogen III <=> Coproporphyrinogen III + 4 CO2 (R03197, EC 4.1.1.37). Catalysed by uroporphyrinogen decarboxylase: UROD (308260476).
- Cob(II)yrinate a,c diamide => Adenosyl cobyrinate a,c diamide. 2 ATP + 2 Cob(II)yrinate a,c diamide + [Reduced NADPH---hemoprotein reductase] <=> 2 Triphosphate + 2 Adenosyl cobyrinate a,c diamide + [Oxidized NADPH---hemoprotein reductase] (R12184, EC 2.5.1.17). Catalysed by cob(I)alamin adenosyltransferase: MMAB (308277974).
- Cob(I)yrinate a,c diamide => Adenosyl cobyrinate a,c diamide. Cob(I)yrinate a,c diamide + ATP <=> Adenosyl cobyrinate a,c diamide + Triphosphate (R05220, EC 2.5.1.17). Catalysed by cob(I)alamin adenosyltransferase: MMAB.
- Uroporphyrinogen I => Coproporphyrinogen I. Uroporphyrinogen I <=> Coproporphyrinogen I + 4 CO2 (R04972, EC 4.1.1.37). Catalysed by uroporphyrinogen decarboxylase: UROD.
- Fe2+ => Fe3+. Oxygen + 4 Fe2+ + 4 H+ <=> 4 Fe3+ + 2 H2O (R00078, EC 1.16.3.1). Catalysed by ferritin heavy chain: FTH1 (308275557); frataxin: FXN (308271891).
- Biliverdin => Bilirubin. Bilirubin + NAD+ <=> Biliverdin + NADH + H+ (R02391, EC 1.3.1.24). Catalysed by biliverdin reductase: BLVRA (308266757).
- Biliverdin => Bilirubin. Bilirubin + NADP+ <=> Biliverdin + NADPH + H+ (R02393, EC 1.3.1.24). Catalysed by biliverdin reductase: BLVRA.
- Heme => Heme O. Heme + H2O + trans,trans-Farnesyl diphosphate <=> Heme O + Diphosphate (R07411, EC 2.5.1.141). Catalysed by heme o synthase: COX10 (308275575).
- Cob(I)alamin => Cobamide coenzyme. ATP + Cob(I)alamin <=> Triphosphate + Cobamide coenzyme (R01492, EC 2.5.1.17). Catalysed by cob(I)alamin adenosyltransferase: MMAB.
- Cobinamide => Adenosyl cobinamide. ATP + Cobinamide <=> Triphosphate + Adenosyl cobinamide (R07268, EC 2.5.1.17). Catalysed by cob(I)alamin adenosyltransferase: MMAB.

## Modules complete in this genome
- Heme biosynthesis, animals and fungi, glycine => heme (M00868)
